One subsystem of EMBL GEMs Lactobacillus hayakitensis DSM 18933 JCM 14209, a genome-scale metabolic model of Lactobacillus hayakitensis DSM 18933 JCM 14209: 9 reactions.
The model file names no subsystems; reactions are grouped by the subsystem or pathway that their identifiers have in BiGG, VMH, KEGG or MetaCyc, so a group may be only a fragment of its pathway.

reaction | equation | compartment | EC | gene rule | PMID
FASm220 | 3 H+ + (S)-Methylmalonyl-CoA + 2 Nicotinamide adenine dinucleotide phosphate - reduced + Arachidic acid => CO2 + Coenzyme A + H2O + 2 Nicotinamide adenine dinucleotide phosphate + Methyl behenic acid | cytosol | - | - | -
FASm240 | 3 H+ + (S)-Methylmalonyl-CoA + 2 Nicotinamide adenine dinucleotide phosphate - reduced + Methyl behenic acid => CO2 + Coenzyme A + H2O + 2 Nicotinamide adenine dinucleotide phosphate + Dimethyl lignoceric acid | cytosol | - | - | -
FASm260 | 3 H+ + (S)-Methylmalonyl-CoA + 2 Nicotinamide adenine dinucleotide phosphate - reduced + Dimethyl lignoceric acid => CO2 + Coenzyme A + H2O + 2 Nicotinamide adenine dinucleotide phosphate + Tri-methyl hexacosanoate | cytosol | - | - | -
FASm280 | 3 H+ + (S)-Methylmalonyl-CoA + 2 Nicotinamide adenine dinucleotide phosphate - reduced + Tri-methyl hexacosanoate => CO2 + Coenzyme A + H2O + 2 Nicotinamide adenine dinucleotide phosphate + Tetra-methyl octacosanoate | cytosol | - | - | -
PDIMAS | 2 H+ + 2 Tetra-methyl octacosanoate + Phthiocerol A => 2 H2O + Phthiocerol dimycocerosate A (Mtb) | cytosol | - | - | -
PREPTHS | 14 H+ + 2 Malonyl-CoA + 2 (S)-Methylmalonyl-CoA + 10 Nicotinamide adenine dinucleotide phosphate - reduced + Eicosanoyl-ACP (n-C20:0) => 2 CO2 + 4 Coenzyme A + 5 H2O + 10 Nicotinamide adenine dinucleotide phosphate + Phthiocerol precursor bound ACP | cytosol | - | - | -
PREPHACPH | H2O + Phthiocerol precursor bound ACP => Acyl carrier protein + H+ + Phthiocerol precursor | cytosol | - | - | -
PHTHDLS | H+ + Phthiocerol precursor => CO2 + Phthiodolone | cytosol | - | - | -
PHTHS | S-Adenosyl-L-methionine + Nicotinamide adenine dinucleotide phosphate - reduced + Phthiodolone => S-Adenosyl-L-homocysteine + Nicotinamide adenine dinucleotide phosphate + Phthiocerol A | cytosol | - | - | -

Subsystem: Membrane Metabolism